Glutathione biosynthesis in Weissella cibaria

Class: Sulfur metabolism. Proteins placed by automatic annotation (unreviewed entries).

Sub-pathway: glutathione from L-cysteine and L-glutamate
Step 1 of 2: glutamate--cysteine ligase (EC 6.3.2.2). Genes: gshAB (QX99_00123, A0A0D1M041)
  L-cysteine + L-glutamate + ATP = gamma-L-glutamyl-L-cysteine + ADP + phosphate + H(+) [RHEA:13285]
